L-homocysteine biosynthesis in Geodermatophilus nigrescens

Class: Amino-acid biosynthesis. Proteins placed by automatic annotation (unreviewed entries).

Sub-pathway: L-homocysteine from S-adenosyl-L-homocysteine
Step 1 of 1: adenosylhomocysteinase (EC 3.13.2.1). Genes: ahcY (SAMN05444351_3516, A0A1M5NDE3)
  S-adenosyl-L-homocysteine + H2O = L-homocysteine + adenosine [RHEA:21708]
